# WRKY45 targets

Organism: Arabidopsis thaliana
Source: PlantRegMap
Method: promoter scan with the factor's binding motif, no further support

Genes with the motif in their promoter (812):
CYP71A14, UMAMIT37, AT1G28890, AT4G17486, AT3G12050, AT5G06190, CYP705A12, AT4G38940, PDE149, AT5G05710, AT5G55132, AT1G72860, AT3G17780, AT3G62080, AT1G59950, AT3G22850, AT3G01740, CHL, AT5G10695, NAC004, AT3G14740, AT5G53940, AT3G44718, AT3G20260, AGP6,
CRK34, AT1G47410, AT5G43230, DIT2.1, HEXO1, AT1G28740, DL1B, PEL1, AT1G14960, AT1G49790, AT5G27238, AT4G11440, ATE1, NUDT5, AT1G54200, AT4G18460, CLL1, AT2G27780, AT4G01740, RLP9, ERF53, AT5G27020, AT4G35987, AT1G67310, AT5G55610,
CARB, AT3G63360, COX19-2, AT5G22560, NAR1, AT1G55980, AT3G10090, emb2731, AT1G28980, LCR39, AT1G02405, AT2G33847, AT4G16195, AT3G47543, AT3G07510, AT1G28880, AT4G12010, TI1, SIEL, AT5G57040, SDH2-3, AT4G11860, AT5G47980, AT1G19430, AT4G14190,
CYP71A20, AT1G28920, AT1G63230, UPS5, AT1G30720, MLO14, AT1G11620, IKU2, TOM22-V, AT1G15760, APRL5, NOXY2, AT5G32440, AT1G53350, AT5G10820, AT4G26040, AT5G62200, AT4G10613, AT1G63530, AT3G19360, AT2G46150, AT5G25270, MMZ2, PEN3, AT4G24090,
CYP705A30, AT5G08450, VAMP713, AT3G08610, BIA1, AT1G28800, AT3G17850, PUB14, SIG2, AT1G02420, AT3G04950, WAKL4, AT4G23720, AT1G20875, AT1G27170, AT5G06540, GSTU10, AT5G39770, AT3G51440, PUP8, AT3G50010, AT5G46130, AT3G59120, AT5G02680, AT2G38870,
AT4G13245, AT5G13030, RNR1, SGR2, AT4G18465, AT5G10830, AT5G07770, AT5G11620, AT1G69900, AT1G19390, EMB2763, AT1G45170, FUT6, EMB2744, AT1G23710, MES13, AT1G45015, EMB1290, AT5G10880, AT1G26380, AT2G33400, AT5G02370, AT1G33612, AT1G53325, AT1G53330,
LACS3, AT5G51570, SETH5, GLP10, AT3G58600, WRR4, RALFL33, AT3G54680, PANK2, ckl4, AT1G21280, AT2G39410, AT2G33970, AT4G02540, AT5G51380, AT4G28380, AT3G20430, LECRKA4.1, AT1G45229, EMB3144, AT4G16190, ARF22, AT1G61400, AT2G07362, NUDT22,
AT1G31220, AT1G20410, AT5G18360, AT1G21670, AT3G08920, RPM1, CM2, AT5G65490, AT5G25860, AT4G08360, AT3G47550, MS2, LCR82, AT4G23500, AT1G68070, AT1G20320, AT3G23325, AT3G19690, RTL2, FH19, DOF1, AT5G07650, MRPL11, AT1G12030, AT3G13500,
AT2G36255, AT2G41810, HAC4, HAE, AT1G27180, DAR6, AT1G35430, MIR173, RLP13, AT5G14020, AT1G54700, AT5G10690, AT1G45240, AT1G15840, MOT1, GAD4, AT3G17070, AT2G01400, AT3G06880, AT2G30660, AT1G27480, AT1G26515, AT5G25970, AT1G33475, AT3G44400,
POLA2, AT2G04680, AT3G22000, AT1G28970, AT1G66090, AT2G45320, AT2G32170, AT1G64680, AT1G45246, AT3G50210, AT2G46375, AT1G28750, TPS7, SAG24, AT5G27760, AT5G59500, AT4G01925, ORP4A, AT4G20650, AT1G07473, OXA1, ProT3, AT1G53625, AT5G44550, AT1G34050,
INT4, AT4G20540, PSF1, AT4G32360, MAPKKK14, LCR29, NRPD2B, AT3G66654, AT3G21990, AT3G05730, LLG3, HTB9, AT5G24940, MEF3, MLO2, AT3G02700, AT4G20590, AT2G37310, AT2G33940, AT5G44568, CYP705A25, AT2G31130, AT4G20610, AT2G42780, AT1G18382,
COPT5, ACBP5, AGL33, AT3G19790, AT2G39630, AT4G20560, AT1G28510, DDI1, AT5G19221, ELF5A-3, AT3G59320, AT5G51410, AT1G48080, AT4G23515, AT5G04730, RAD50, AT2G46915, AT4G17520, AT4G28780, AT3G48205, AT4G20550, BGAL17, PHS1, NAC095, AT5G27510,
AT3G21650, AT5G48440, AT3G52710, AT3G05727, SS2, AGP26, AT4G11393, AT4G09770, NodGS, RECA2, DL1C, AT5G56350, AT5G20660, AT2G30840, AT3G27420, TIM13, ABCB24, CRK23, CYT1, AT3G46170, LOV1, AT4G20580, AT2G28970, AT1G74990, MKS1,
AT3G13030, AT5G51680, AT4G09420, RABA6b, ASA1, AT1G17600, AT1G78500, AT5G41920, AT4G34730, AT1G29179, AT3G22530, AT3G45180, AT5G40540, AT3G57700, AT1G61470, AT1G63740, AT5G07225, AT4G22850, NAC062, TAP46, CAT2, AT2G27590, AT5G48780, AT3G08910, ABCI12,
AT1G15810, AT5G48675, AT5G38212, AT1G10340, AT3G61290, ARF23, GMII, AT3G29000, VIP5, CYCD2;1, AT3G50190, AT1G45242, AT1G31080, AT3G15357, AT1G26100, AT1G59171, AT4G36390, AT5G48200, AT3G25400, AT1G63750, AT5G38820, AT5G40405, AT1G48070, AT4G20530, AT2G42520,
AT5G60350, AT1G12400, AT1G66530, AT3G22057, SAUR21, AT4G22753, ADF11, AT1G33250, AT5G38210, PWP2, AT3G13228, AT5G63830, RAB8C, AT1G63580, AT3G52070, TUA4, OASA2, AT3G22053, AT5G46780, AT1G05950, AT3G54925, AT2G31425, AT2G16595, PPI2, AT1G28830,
AT5G39850, AT5G35930, UVH3, AT1G28790, AT5G15030, ATSAC1B, AT5G63040, ATPC2, AT2G16530, OTP86, EX2, HCF153, AT4G32680, AT5G52815, PYL3, AT4G03460, PRMT4A, AT3G19800, AT5G24100, AT2G17705, AER, ZTL, HB26, MVD1, VPS35C,
AT5G55600, AT1G53635, AT1G05575, AT5G65180, CRK11, LHCB3, AT1G30910, AT3G43890, PRP4, AT5G36925, HPT1, AT3G45710, AT5G36930, AT4G24780, RECA1, AT5G54170, AT3G46190, AT4G34330, AT1G78190, AT1G26390, AT1G02410, RPA70D, AT3G04550, AT1G15710, AT5G58784,
CYP71B34, AT1G11593, AT1G53610, AT1G68470, HLECRK, CNBT1, CP1, AT1G45244, AT4G38932, NF-YC6, AT1G61353, CBL7, AT5G66240, AT1G65481, AT1G55152, AT5G51270, AT3G17225, AT4G20630, ABIL2, AT5G58720, AT4G39560, AT2G22426, UGT71D1, AT1G61575, SRFR1,
CML37, AT1G56380, AT2G23830, GLB3, AT1G28860, AT2G15830, PP2-A3, AT3G51280, AT2G28320, AT2G14835, EER4, AT3G62160, RTL1, AT1G20870, AT3G24190, AT2G19060, AT5G43822, AT1G35040, EMB3147, AT2G14830, SCPL19, AT1G69910, AT5G40290, AT3G53775, MIR407,
AT1G28940, AT1G76330, AT3G18790, AT1G28990, AT5G26760, AT3G50180, AT3G27640, sks4, MIPS3, AT5G39090, AT2G37320, AT1G30540, AT1G65486, RGXT2, AT3G03570, AT5G13470, AT4G13580, AT1G13480, AT2G30310, AT5G07940, CYP705A5, AT2G14160, ARF21, AT2G36600, AT1G27470,
AT1G45238, AT1G28910, CYP705A22, CYP76C4, ADR1-L1, AT5G19230, AT3G61035, AT5G03370, AT3G61770, AT1G16930, AT4G20670, AT1G55700, AT5G35740, AT1G77122, AT5G43960, AT5G39250, NUDX27, ULP1B, G3Pp3, PAB2, IGMT2, AT5G62060, AT1G72870, LUL3, AT2G35680,
EDA8, AT3G20380, AT1G61460, AT3G09480, AT5G08460, AT1G15450, RSW3, AT5G11880, AT2G15327, AT5G41140, AT1G28900, AT5G16170, G3Pp2, emb2739, AT4G27654, AT4G20640, AT2G14080, AT3G58610, XEG113, AT4G00955, AT1G24240, AT5G61470, CYP705A13, AT3G55410, AT3G22060,
AT3G59695, AT2G03130, E2F1, AT4G19460, AT5G61660, AT1G69980, AT5G38980, AT5G65495, SAE2, AT4G03945, AT4G02200, AT5G53990, AT1G33880, SYP42, AT4G24310, WRKY17, AT1G02610, AT2G21480, ACX5, AT2G28990, AT1G17610, AT1G36980, AT1G61890, ARF15, AT1G22570,
AT3G55080, SCRL19, AT2G33900, AT1G25460, AT1G44030, AT1G53903, EMB3137, AT1G22330, AT3G55605, GLOX1, AT1G22403, AT5G60760, AT3G22030, AGL66, PGGT-I, AT1G65870, AT1G64330, AT1G22550, AT4G15070, AT4G30150, EDA11, UMAMIT10, CYP705A32, AT5G07620, AT3G57480,
AT1G27890, Cand6, AT4G01735, GTF2H2, PAP6, AT1G48220, AT2G37120, CNX2, AT3G59310, AT3G62840, AT3G59870, AT5G53910, AT4G13860, EP1, CARA, AT1G15790, AT5G44910, AT5G54370, AT3G46140, CYP705A8, GTR1, COAB, AT1G07476, CYP81D2, ARFD1B,
AT1G28950, CYP97B3, AT5G15980, UPS3, AT1G55750, AT3G52060, HVA22C, AT3G51330, AT5G42905, AT4G00750, EML3, SEC14, AT1G03290, RPL4, ADF8, AT5G07230, EIF4B1, AT5G51180, LUH, AT3G58960, AT5G14980, MED10A, AT5G25450, AT4G27640, KCS7,
AT5G38020, AT4G26550, AT3G60790, AT1G32280, PP2-B5, FUT10, AT4G11630, AT5G48770, LPA1, AT1G28250, AT5G40510, BRG1, LIL3:1, AT2G46493, AT4G20620, AT5G33330, ACLA-1, AT2G22030, AT1G07310, AT1G70810, AT2G40205, BIO1, AT1G23270, FBH1, AT1G53633,
AT2G06025, PBS2, ABCG42, MAD1, CYCA3;4, AT1G28930, AT1G28850, AT1G58808, CYP94B1, AT5G28295, CYP705A9, PROPEP3, ERS, AT4G20680, AT1G53885, AT2G21550, AT4G20600, AT3G12030, AT2G33890, AT1G65483, AT3G10880, AT1G71170, AT5G43820, AT5G08310, AT3G03560,
AT3G27416, UMAMIT45, AT1G67530, AT3G49540, NRPD7, AT3G55252, AT2G40113, HAG2, AT5G64540, AT1G45180, AT1G33900, CRK18, AT1G80745, AT2G36695, emb1513, TUB1, AT5G41170, ARF1, HCEF1, AT4G18000, AT5G60615, AT5G38610, UGT72B3, AT1G56540, AT2G44360,
UBP11, AT5G44585, SAE1B, AT3G02710, AT3G61763, AT5G11500, AT1G21281, AT2G43590, AT5G09630, AT1G28840, WRKY19, AT1G27520, AT5G02670, CYCT1;3, AT2G42770, AT3G03280, SUMO3, AT2G33910, AT5G17970, EML1, CNGC5, AT5G37210, NARA5, AT2G27610, AT2G28960,
ALF5, AT5G03020, AT2G19980, PRL, AT5G67340, AT2G01023, AT4G33620, AT1G55830, SCRL12, AT1G63730, AT1G14820, AT1G16225, ACO2, AT4G20570, AT1G76120, AT4G32960, NPY5, BPEp, AT1G45236, ATPQ, AT5G64710, AT5G27010, PH1, AT5G42860, GRXC2,
AT5G25440, AT5G47300, AT1G20420, AT5G11416, AT3G57280, AT1G23510, EDA3, AT2G23530, AT2G07787, LOL2, AT4G38480, AT4G08960

Transcription factor gene: AT3G01970
Family: WRKY
Product: WRKY DNA-binding protein 45
